A KEGG organism pathway
Organism: Rhodopseudomonas palustris BisB18 (Prokaryotes > Bacteria > Alphaproteobacteria > Rhodopseudomonas)
Projected from a reference pathway through KEGG orthologs, so not all of it need apply to this organism.

Reactions:
* Phosphoenolpyruvate <=> 3-Phosphonopyruvate (R00661, EC 5.4.2.9). Catalysed by phosphoenolpyruvate phosphomutase: RPC_3871.
* Phosphonoacetate => Acetate. Phosphonoacetate + H2O <=> Acetate + Orthophosphate (R00318, EC 3.11.1.2). Catalysed by phosphonoacetate hydrolase: RPC_2339.
* Methylphosphonate => alpha-D-Ribose 1-methylphosphonate 5-triphosphate. ATP + Methylphosphonate <=> alpha-D-Ribose 1-methylphosphonate 5-triphosphate + Adenine (R10185, EC 2.7.8.37). Catalysed by alpha-D-ribose 1-methylphosphonate 5-triphosphate synthase subunit PhnL: RPC_1281; alpha-D-ribose 1-methylphosphonate 5-triphosphate synthase subunit PhnI: RPC_1284; alpha-D-ribose 1-methylphosphonate 5-triphosphate synthase subunit PhnH: RPC_1285; alpha-D-ribose 1-methylphosphonate 5-triphosphate synthase subunit PhnG: RPC_1286.
* alpha-D-Ribose 1-methylphosphonate 5-triphosphate => alpha-D-Ribose 1-methylphosphonate 5-phosphate. alpha-D-Ribose 1-methylphosphonate 5-triphosphate + H2O <=> alpha-D-Ribose 1-methylphosphonate 5-phosphate + Diphosphate (R10186, EC 3.6.1.63). Catalysed by alpha-D-ribose 1-methylphosphonate 5-triphosphate diphosphatase: RPC_1280, RPC_4434.
* alpha-D-Ribose 1-methylphosphonate 5-phosphate => Methane + alpha-D-Ribose 1,2-cyclic phosphate 5-phosphate. alpha-D-Ribose 1-methylphosphonate 5-phosphate + S-Adenosyl-L-methionine + Reduced acceptor <=> alpha-D-Ribose 1,2-cyclic phosphate 5-phosphate + Methane + L-Methionine + 5'-Deoxyadenosine + Acceptor (R10204, EC 4.7.1.1). Catalysed by alpha-D-ribose 1-methylphosphonate 5-phosphate C-P lyase: RPC_1283.
* alpha-D-Ribose 1,2-cyclic phosphate 5-phosphate => D-Ribose 1,5-bisphosphate. alpha-D-Ribose 1,2-cyclic phosphate 5-phosphate + H2O <=> D-Ribose 1,5-bisphosphate (R10205, EC 3.1.4.55). Catalysed by phosphoribosyl 1,2-cyclic phosphate phosphodiesterase: RPC_2707.
* 2-Aminoethylphosphonate => Phosphonoacetaldehyde. 2-Aminoethylphosphonate + Pyruvate <=> Phosphonoacetaldehyde + L-Alanine (R04152, EC 2.6.1.37). Catalysed by 2-aminoethylphosphonate-pyruvate transaminase: RPC_3872.

Compounds on the reference map, across all species:
Pyruvate; Acetate; Glycine; Formate; Phosphoenolpyruvate; Acetaldehyde; D-Ribose 5-phosphate; D-Ribose 1,5-bisphosphate; Methane; 3-Phosphonopyruvate; Phosphonoacetaldehyde; 2-Aminoethylphosphonate; L-Phosphinothricin; 2-Amino-3-phosphonopropanoate; CMP-2-aminoethylphosphonate; CMP-N-trimethyl-2-aminoethylphosphonate; Diacylglyceryl-2-aminoethylphosphonate; Diacylglyceryl-N-trimethyl-2-aminoethylphosphonate; Lipophosphonoglycan; (2-Amino-1-hydroxyethyl)phosphonate; N-Monomethyl-2-aminoethylphosphonate; N-Dimethyl-2-aminoethylphosphonate; Ceramide 2-aminoethylphosphonate; Phosphonoacetate; Ciliatocholate; 1-Carboxyvinyl carboxyphosphonate; 3-(Hydrohydroxyphosphoryl)pyruvate; 2-Hydroxyethylphosphonate; Hydroxymethylphosphonate; Phosphonoformate; Bialaphos; N-Trimethyl-2-aminoethylphosphonate; Rhizocticin B; 2-Oxo-4-phosphonobutanoate; FR 900098; Formylphosphonate; Rhizocticin A; Phosphonoformyl-CMP; 2-Phosphinomethylmalate; Deamino-alpha-keto-demethylphosphinothricin; N-Acetyldemethylphosphinothricin; N-Acetyldemethylphosphinothricin tripeptide; N-Acetylbialaphos; N-Acetylphosphinothricin; Rhizocticin C; Rhizocticin D; Demethylphosphinothricin; Methylphosphonate; alpha-D-Ribose 1-methylphosphonate 5-triphosphate; alpha-D-Ribose 1-methylphosphonate 5-phosphate; alpha-D-Ribose 1,2-cyclic phosphate 5-phosphate; D-Ribose 2,5-bisphosphate; 3-Phosphinomethylmalate; 2-Acetamidoethylphosphonate; N-Ethylacetamide; (R)-2-(Phosphonomethyl)malate; (1R)-(2-Amino-1-hydroxyethyl)phosphonate

This pathway is Phosphonate and phosphinate metabolism - Rhodopseudomonas palustris BisB18.
KEGG pathway rpc00440
Class: Metabolism > Metabolism of other amino acids

Natural products containing carbon-phosphorous bonds, so-called C-P compounds, are derivatives of phosphonate and phosphinate with substitution of alkyl group for hydrogen of phosphorus-hydrogen bonds. C-P compounds have been found in many organisms, but only protists and bacteria, mostly Actinobacteria, have biosynthetic capacity. A common reaction in the biosynthetic pathway is C-P bond forming reaction from phosphoenolpyruvate (PEP) to phosphonopyruvate (PnPy) catalyzed by PEP phosphomutase. 2-Aminoethylphosphonate (AEP) is the most abundant C-P compound in the natural world. AEP derivatives include phosphonoprotein, phosphonoglycan, and phosphonolipid. Other known C-P compounds are bioactive substances used in medicine (antibiotics) and agriculture (herbicide) such as fosfomycin, FR-33289, rhizocticin, and bialaphos.

Related pathways:
* Glycolysis / Gluconeogenesis; Pentose phosphate pathway; Glycine, serine and threonine metabolism
